One subsystem of AGORA2 Flavonifractor plautii ERR2221213, a genome-scale metabolic model of Flavonifractor plautii ERR2221213, version 2.01: 27 reactions and 42 genes.

1. alcohol dehydrogenase (ethanol), EC 1.1.1.1, 1.1.1.71
   Ethanol + NAD+ ⇌ Acetaldehyde + H+ + NADH  (cytosol)
   Genes: ERR2221213.contigs.RAST.CDS.2810 or ERR2221213.contigs.RAST.CDS.3843 or ERR2221213.contigs.RAST.CDS.193 or ERR2221213.contigs.RAST.CDS.1142 or ERR2221213.contigs.RAST.CDS.1899 or ERR2221213.contigs.RAST.CDS.1628 or ERR2221213.contigs.RAST.CDS.2195 or ERR2221213.contigs.RAST.CDS.3853 or ERR2221213.contigs.RAST.CDS.2930 or ERR2221213.contigs.RAST.CDS.673 or ERR2221213.contigs.RAST.CDS.665 or ERR2221213.contigs.RAST.CDS.1901 or ERR2221213.contigs.RAST.CDS.2229
   Rhea 25293; KEGG R00754; MetaNetX MNXR95725

2. Aldehyde Dehydrogenase (Acetaldehyde, NAD), EC 1.2.1.3, 1.2.1.5
   Acetaldehyde + H2O + NAD+ → Acetate + 2 H+ + NADH  (cytosol)
   Genes: ERR2221213.contigs.RAST.CDS.275
   Rhea 25297; KEGG R00710; MetaNetX MNXR95749

3. Acetyl Coenzyme A Synthetase, EC 6.2.1.1
   Acetate + ATP + CoA → Acetyl-CoA + AMP + Diphosphate  (cytosol)
   Rhea 23179; KEGG R00235; MetaNetX MNXR95413

4. pyruvate dehydrogenase (dihydrolipoamide) reversible, EC 2.3.1.12
   S-Acetyldihydrolipoamide + CoA ⇌ Acetyl-CoA + dihydrolipoamide  (cytosol)
   Genes: ERR2221213.contigs.RAST.CDS.1624 or ERR2221213.contigs.RAST.CDS.671
   MetaNetX MNXR55828

5. pyruvate dehydrogenase (dihydrolipoamide dehydrogenase), EC 1.8.1.4
   dihydrolipoamide + NAD+ → H+ + lipoamide + NADH  (cytosol)
   Genes: ERR2221213.contigs.RAST.CDS.487
   MetaNetX MNXR55548

6. Enolase, EC 4.2.1.11
   D-Glycerate 2-phosphate ⇌ H2O + Phosphoenolpyruvate  (cytosol)
   Genes: ERR2221213.contigs.RAST.CDS.1483
   Rhea 10167; KEGG R00658; MetaNetX MNXR97932

7. Pyruvate Kinase, EC 2.7.1.40
   ADP + H+ + Phosphoenolpyruvate → ATP + Pyruvate  (cytosol)
   Genes: ERR2221213.contigs.RAST.CDS.2423
   Rhea 18160; KEGG R00200; MetaNetX MNXR103371

8. L-Lactate Dehydrogenase, EC 1.1.1.27
   L-lactate + NAD+ ⇌ H+ + NADH + Pyruvate  (cytosol)
   Genes: ERR2221213.contigs.RAST.CDS.3779
   Rhea 23447; KEGG R00703; MetaNetX MNXR101040

9. Pyruvate,phosphate dikinase., EC 2.7.9.1
   ATP + phosphate + Pyruvate → AMP + H+ + Phosphoenolpyruvate + Diphosphate  (cytosol)
   Genes: ERR2221213.contigs.RAST.CDS.3439
   MetaNetX MNXR4389

10. phosphoenolpyruvate synthase, EC 2.7.9.2
   ATP + H2O + Pyruvate → AMP + 2 H+ + Phosphoenolpyruvate + phosphate  (cytosol)
   Genes: ERR2221213.contigs.RAST.CDS.2606
   MetaNetX MNXR4414

11. glucose-1-phosphate adenylyltransferase, EC 2.7.7.27
   ATP + D-Glucose 1-phosphate + H+ → ADP alpha-D-glucoside(2-) + Diphosphate  (cytosol)
   Genes: ERR2221213.contigs.RAST.CDS.4123 and ERR2221213.contigs.RAST.CDS.4122
   MetaNetX MNXR33815

12. Hexokinase (D-Glucose:ATP), EC 2.7.1.1, 2.7.1.2
   ATP + D-glucose → ADP + D-Glucose 6-phosphate + H+  (cytosol)
   Genes: ERR2221213.contigs.RAST.CDS.1110
   Rhea 17828; KEGG R00299; MetaNetX MNXR100612

13. alpha-D-Glucose 6-phosphate ketol-isomerase, EC 5.3.1.9
   D-Glucose 6-phosphate ⇌ beta-D-glucose 6-phosphate  (cytosol)
   Genes: ERR2221213.contigs.RAST.CDS.651 or ERR2221213.contigs.RAST.CDS.4181 or ERR2221213.contigs.RAST.CDS.1250 or ERR2221213.contigs.RAST.CDS.1579
   MetaNetX MNXR69084

14. beta-D-Glucose 6-phosphate ketol-isomerase, EC 5.3.1.9
   beta-D-glucose 6-phosphate ⇌ D-Fructose 6-phosphate  (cytosol)
   Genes: ERR2221213.contigs.RAST.CDS.651 or ERR2221213.contigs.RAST.CDS.1250 or ERR2221213.contigs.RAST.CDS.4181 or ERR2221213.contigs.RAST.CDS.1579
   MetaNetX MNXR82946

15. Phosphofructokinase, EC 2.7.1.11
   ATP + D-Fructose 6-phosphate → ADP + D-Fructose 1,6-bisphosphate + H+  (cytosol)
   Genes: ERR2221213.contigs.RAST.CDS.2179 or ERR2221213.contigs.RAST.CDS.1880
   MetaNetX MNXR102507

16. Fructose-Bisphosphate Aldolase, EC 4.1.2.13
   D-Fructose 1,6-bisphosphate ⇌ Dihydroxyacetone phosphate + Glyceraldehyde 3-phosphate  (cytosol)
   Genes: ERR2221213.contigs.RAST.CDS.650 or ERR2221213.contigs.RAST.CDS.2178
   Rhea 14732; KEGG R01068; MetaNetX MNXR99459

17. Triose-Phosphate Isomerase, EC 5.3.1.1
   Dihydroxyacetone phosphate ⇌ Glyceraldehyde 3-phosphate  (cytosol)
   Genes: ERR2221213.contigs.RAST.CDS.1479 or ERR2221213.contigs.RAST.CDS.652 or ERR2221213.contigs.RAST.CDS.1480
   KEGG R01015; MetaNetX MNXR104918

18. Glyceraldehyde-3-Phosphate Dehydrogenase, EC 1.2.1.12, 1.2.1.59
   Glyceraldehyde 3-phosphate + NAD+ + phosphate ⇌ 3-Phospho-D-glyceroyl phosphate + H+ + NADH  (cytosol)
   Genes: ERR2221213.contigs.RAST.CDS.4193
   Rhea 10303; KEGG R01061; MetaNetX MNXR100040

19. Phosphoglycerate Kinase, EC 2.7.2.3
   3-Phospho-D-glycerate + ATP ⇌ 3-Phospho-D-glyceroyl phosphate + ADP  (cytosol)
   Genes: ERR2221213.contigs.RAST.CDS.1478
   Rhea 14804; KEGG R01512; MetaNetX MNXR102538

20. Fructose-Bisphosphatase, EC 3.1.3.11
   D-Fructose 1,6-bisphosphate + H2O → D-Fructose 6-phosphate + phosphate  (cytosol)
   Genes: ERR2221213.contigs.RAST.CDS.794
   MetaNetX MNXR99465

21. Glucose-6-Phosphate Isomerase, EC 5.3.1.9
   D-Glucose 6-phosphate ⇌ D-Fructose 6-phosphate  (cytosol)
   Genes: ERR2221213.contigs.RAST.CDS.651 or ERR2221213.contigs.RAST.CDS.1579 or ERR2221213.contigs.RAST.CDS.4181 or ERR2221213.contigs.RAST.CDS.1250
   MetaNetX MNXR102535

22. phosphoglucomutase, EC 5.4.2.2
   beta D-Glucose 1-phosphate ⇌ beta-D-glucose 6-phosphate  (cytosol)
   Genes: ERR2221213.contigs.RAST.CDS.3880
   MetaNetX MNXR6562

23. ATPD-glucose 6-phosphotransferase, EC 2.7.1.1
   ATP + beta D-glucose → ADP + beta-D-glucose 6-phosphate + H+  (cytosol)
   Genes: ERR2221213.contigs.RAST.CDS.1110
   MetaNetX MNXR5673

24. Phosphoenolpyruvate Carboxykinase (GTP), EC 4.1.1.32
   GTP + Oxaloacetate → CO2 + GDP + Phosphoenolpyruvate  (cytosol)
   Genes: ERR2221213.contigs.RAST.CDS.2072
   MetaNetX MNXR69652

25. Phosphofructokinase, EC 2.7.1.11
   ATP + D-Tagatose 6-phosphate → ADP + H+ + D-Tagatose 1,6-biphosphate  (cytosol)
   Genes: ERR2221213.contigs.RAST.CDS.2179 or ERR2221213.contigs.RAST.CDS.1880
   MetaNetX MNXR4173

26. Phosphoglycerate Mutase, EC 5.4.2.1, 5.4.2.11, 5.4.2.12
   D-Glycerate 2-phosphate ⇌ 3-Phospho-D-glycerate  (cytosol)
   Genes: ERR2221213.contigs.RAST.CDS.1481
   Rhea 15904; KEGG R01518; MetaNetX MNXR102547

27. D-Glyceraldehyde:NAD+ Oxidoreductase Ec:1.2.1.3
   D-Glyceraldehyde + H2O + NAD+ ⇌ D-glycerate + 2 H+ + NADH  (cytosol)
   Genes: ERR2221213.contigs.RAST.CDS.275
   MetaNetX MNXR2740

Subsystem: Glycolysis/gluconeogenesis